Organism: Vagococcus fessus. Proteins placed by automatic annotation (unreviewed entries).

Sub-pathway: formate from pyruvate
Step 1 of 1: formate C-acetyltransferase (EC 2.3.1.54). Genes: CBF31_01850 (A0A430AC50)
  formate + acetyl-CoA = pyruvate + CoA [RHEA:11844]

Pathway: pyruvate fermentation (fermentation) in Vagococcus fessus.
